A KEGG organism pathway
Organism: Rothia terrae (Prokaryotes > Bacteria > Actinomycetota > Rothia)
The steps and any description are KEGG's general ones. This genome's genes are matched to them by orthology.

Reaction sequence 1
1. L-Aspartate => 4-Phospho-L-aspartate. ATP + L-Aspartate <=> ADP + 4-Phospho-L-aspartate (R00480, EC 2.7.2.4). Catalysed by aspartate kinase: IDM49_10180.
2. 4-Phospho-L-aspartate => L-Aspartate 4-semialdehyde. L-Aspartate 4-semialdehyde + Orthophosphate + NADP+ <=> 4-Phospho-L-aspartate + NADPH + H+ (R02291, EC 1.2.1.11). Catalysed by aspartate-semialdehyde dehydrogenase: asd (IDM49_02945).
3. L-Aspartate 4-semialdehyde <=> L-Homoserine. L-Homoserine + NAD+ <=> L-Aspartate 4-semialdehyde + NADH + H+ (R01773, EC 1.1.1.3). Catalysed by homoserine dehydrogenase: IDM49_04580. Alternatively: L-Homoserine + NADP+ <=> L-Aspartate 4-semialdehyde + NADPH + H+ (R01775, EC 1.1.1.3). Catalysed by homoserine dehydrogenase: IDM49_04580.
4. L-Homoserine => O-Phospho-L-homoserine. ATP + L-Homoserine <=> ADP + O-Phospho-L-homoserine (R01771, EC 2.7.1.39). Catalysed by homoserine kinase: IDM49_04590.
5. O-Phospho-L-homoserine => L-Threonine. O-Phospho-L-homoserine + H2O <=> L-Threonine + Orthophosphate (R01466, EC 4.2.3.1). Catalysed by threonine synthase: IDM49_04585.

Reaction sequence 2
1. Choline => Betaine aldehyde. Choline + Oxygen <=> Betaine aldehyde + Hydrogen peroxide (R01022, EC 1.1.3.17). Catalysed by choline oxidase: IDM49_10670.
2. Betaine aldehyde => Betaine. Betaine aldehyde + NAD+ + H2O <=> Betaine + NADH + 2 H+ (R02565, EC 1.2.1.8). Catalysed by betaine-aldehyde dehydrogenase: IDM49_10675. Alternatively: Betaine aldehyde + NADP+ + H2O <=> Betaine + NADPH + 2 H+ (R02566, EC 1.2.1.8). Catalysed by betaine-aldehyde dehydrogenase: IDM49_10675. Alternatively: Betaine aldehyde + Oxygen + H2O <=> Betaine + Hydrogen peroxide (R08211, EC 1.1.3.17). Catalysed by choline oxidase: IDM49_10670.

Reaction sequence 3
1. 3-Phospho-D-glycerate <=> 3-Phosphonooxypyruvate. 3-Phospho-D-glycerate + NAD+ <=> 3-Phosphonooxypyruvate + NADH + H+ (R01513, EC 1.1.1.95). Catalysed by D-3-phosphoglycerate dehydrogenase / 2-oxoglutarate reductase: IDM49_04875.
2. 3-Phosphonooxypyruvate <=> O-Phospho-L-serine. O-Phospho-L-serine + 2-Oxoglutarate <=> 3-Phosphonooxypyruvate + L-Glutamate (R04173, EC 2.6.1.52). Catalysed by phosphoserine aminotransferase: IDM49_02150.
3. O-Phospho-L-serine => L-Serine. O-Phospho-L-serine + H2O <=> L-Serine + Orthophosphate (R00582, EC 3.1.3.3). Catalysed by phosphoserine phosphatase: serB (IDM49_06510).

Reaction sequence 4
1. Glycine + Lipoylprotein <=> [Protein]-S8-aminomethyldihydrolipoyllysine + CO2 (R03425, EC 1.4.4.2). Catalysed by glycine cleavage system P protein (glycine dehydrogenase): gcvP (IDM49_03170).
2. [Protein]-S8-aminomethyldihydrolipoyllysine + Tetrahydrofolate <=> Dihydrolipoylprotein + 5,10-Methylenetetrahydrofolate + Ammonia (R04125, EC 2.1.2.10). Catalysed by glycine cleavage system T protein (aminomethyltransferase): gcvT (IDM49_03175).
3. Dihydrolipoylprotein => Lipoylprotein. Dihydrolipoylprotein + NAD+ <=> Lipoylprotein + NADH + H+ (R03815, EC 1.8.1.4). Catalysed by dihydrolipoyl dehydrogenase: lpdA (IDM49_07375).
4. From the substrate of step 2: Glycine + Tetrahydrofolate => Ammonia + 5,10-Methylenetetrahydrofolate. Glycine + Tetrahydrofolate + NAD+ <=> 5,10-Methylenetetrahydrofolate + Ammonia + CO2 + NADH + H+ (R01221, EC 1.4.1.27). Catalysed by glycine cleavage system P protein (glycine dehydrogenase): gcvP; dihydrolipoyl dehydrogenase: lpdA; glycine cleavage system T protein (aminomethyltransferase): gcvT; glycine cleavage system H protein: gcvH (IDM49_07670).

Reaction sequence 5 (genes listed for only part of it)
1. Betaine => N,N-Dimethylglycine. Reaction R13016. No gene is listed for this step.
2. N,N-Dimethylglycine => Sarcosine. Reaction R01564 or R01565 or R13028. No gene is listed for this step.
3. Sarcosine => Glycine. Sarcosine + H2O + Oxygen <=> Glycine + Formaldehyde + Hydrogen peroxide (R00610, EC 1.5.3.1). Catalysed by sarcosine oxidase, subunit gamma: IDM49_02190. Alternatively: Sarcosine + Tetrahydrofolate + Oxygen <=> Glycine + 5,10-Methylenetetrahydrofolate + Hydrogen peroxide (R12967, EC 1.5.3.24). Catalysed by sarcosine oxidase, subunit gamma: IDM49_02190.
4. Glycine <=> L-Serine. 5,10-Methylenetetrahydrofolate + Glycine + H2O <=> Tetrahydrofolate + L-Serine (R00945, EC 2.1.2.1). Catalysed by glycine hydroxymethyltransferase: IDM49_09235.
5. L-Serine => Pyruvate. L-Serine <=> Pyruvate + Ammonia (R00220, EC 4.3.1.17, 4.3.1.19). Catalysed by L-serine dehydratase: IDM49_03180, IDM49_04210; threonine dehydratase: IDM49_09080.

Further reactions
  L-Threonine => 2-Oxobutanoate. L-Threonine <=> 2-Oxobutanoate + Ammonia (R00996, EC 4.3.1.19). Catalysed by threonine dehydratase: IDM49_09080.
  L-Serine => L-Tryptophan. L-Serine + Indoleglycerol phosphate <=> L-Tryptophan + D-Glyceraldehyde 3-phosphate + H2O (R02722, EC 4.2.1.20). Catalysed by tryptophan synthase alpha chain: IDM49_06970; tryptophan synthase beta chain: trpB (IDM49_06975).
  D-Glycerate => 2-Phospho-D-glycerate. D-Glycerate + ATP <=> 2-Phospho-D-glycerate + ADP (R08572, EC 2.7.1.165). Catalysed by glycerate 2-kinase: IDM49_11190.
  2-Phospho-D-glycerate <=> 3-Phospho-D-glycerate (R01518, EC 5.4.2.11). Catalysed by 2,3-bisphosphoglycerate-dependent phosphoglycerate mutase: IDM49_09790.

This pathway is Glycine, serine and threonine metabolism - Rothia terrae.
KEGG pathway rter00260
Class: Metabolism > Amino acid metabolism

Modules complete in this genome
  Serine biosynthesis, glycerate-3P => serine (M00020)
  Threonine biosynthesis, aspartate => homoserine => threonine (M00018)
  Betaine biosynthesis, choline => betaine (M00555)
  Glycine cleavage system (M00621)
